A KEGG organism pathway
Organism: Nocardia cyriacigeorgica (Prokaryotes > Bacteria > Actinomycetota > Nocardia)
Genes are placed on KEGG's reference pathway by orthology. The organism may not use every step.

[Reactions]
* Obtusifoliol => 4alpha-Methyl-5alpha-ergosta-8,14,24(28)-trien-3beta-ol. Obtusifoliol + 3 [Reduced NADPH---hemoprotein reductase] + 3 Oxygen <=> 4alpha-Methyl-5alpha-ergosta-8,14,24(28)-trien-3beta-ol + Formate + 3 [Oxidized NADPH---hemoprotein reductase] + 4 H2O (R05731, EC 1.14.14.154). Catalysed by sterol 14alpha-demethylase: cyp (NOCYR_4381).
* Lanosterol => 4,4-Dimethyl-5alpha-cholesta-8,14,24-trien-3beta-ol. Lanosterol + 3 [Reduced NADPH---hemoprotein reductase] + 3 Oxygen <=> 4,4-Dimethyl-5alpha-cholesta-8,14,24-trien-3beta-ol + Formate + 3 [Oxidized NADPH---hemoprotein reductase] + 4 H2O (R05640, EC 1.14.14.154). Catalysed by sterol 14alpha-demethylase: cyp.
* Lanosterol => 4,4-Dimethyl-5alpha-cholesta-8,14,24-trien-3beta-ol. Lanosterol + 6 Reduced ferredoxin + 6 H+ + 3 Oxygen <=> 4,4-Dimethyl-5alpha-cholesta-8,14,24-trien-3beta-ol + Formate + 6 Oxidized ferredoxin + 4 H2O (R12323, EC 1.14.15.36). Catalysed by sterol 14alpha-demethylase: cyp.

Name of this pathway: Steroid biosynthesis - Nocardia cyriacigeorgica
KEGG pathway ncy00100
Class: Metabolism > Lipid metabolism
